Ubiquinone and other terpenoid-quinone biosynthesis - Marivirga salinarum
KEGG pathway msaa00130
Organism: Marivirga salinarum (Prokaryotes > Bacteria > Bacteroidota > Marivirga)
Projected from a reference pathway through KEGG orthologs, so not all of it need apply to this organism.
Only part of this genome's gene assignments is listed here.
Class: Metabolism > Metabolism of cofactors and vitamins

[Reactions]
  Isochorismate => 2-Succinyl-5-enolpyruvyl-6-hydroxy-3-cyclohexene-1-carboxylate. Isochorismate + 2-Oxoglutarate <=> 2-Succinyl-5-enolpyruvyl-6-hydroxy-3-cyclohexene-1-carboxylate + CO2 (R08165, EC 2.2.1.9). Catalysed by 2-succinyl-5-enolpyruvyl-6-hydroxy-3-cyclohexene-1-carboxylate synthase: menD (QYS49_25025).
  2-Methoxy-6-all-trans-polyprenyl-1,4-benzoquinol => 5-Methoxy-2-methyl-3-(all-trans-polyprenyl)benzene-1,4-diol. S-Adenosyl-L-methionine + 2-Methoxy-6-all-trans-polyprenyl-1,4-benzoquinol <=> S-Adenosyl-L-homocysteine + 5-Methoxy-2-methyl-3-(all-trans-polyprenyl)benzene-1,4-diol (R09737, EC 2.1.1.201). Catalysed by demethylmenaquinone methyltransferase / 2-methoxy-6-polyprenyl-1,4-benzoquinol methylase: ubiE (QYS49_10160).
  Demethylmenaquinol => Menaquinol. Demethylmenaquinol + S-Adenosyl-L-methionine <=> Menaquinol + S-Adenosyl-L-homocysteine (R09736, EC 2.1.1.163). Catalysed by demethylmenaquinone methyltransferase / 2-methoxy-6-polyprenyl-1,4-benzoquinol methylase: ubiE.
  Phylloquinone => Phylloquinol. Phylloquinone + NADH + H+ <=> Phylloquinol + NAD+ (R03816, EC 1.6.5.2). Catalysed by NAD(P)H dehydrogenase (quinone): QYS49_14295.
  Menaquinone => Menaquinol. Menaquinone + H+ + NADH <=> Menaquinol + NAD+ (R02964, EC 1.6.5.2). Catalysed by NAD(P)H dehydrogenase (quinone): QYS49_14295.
  2-Polyprenyl-6-methoxy-1,4-benzoquinone + S-Adenosyl-L-methionine <=> 2-Polyprenyl-3-methyl-6-methoxy-1,4-benzoquinone + S-Adenosyl-L-homocysteine (R08774). Catalysed by demethylmenaquinone methyltransferase / 2-methoxy-6-polyprenyl-1,4-benzoquinol methylase: ubiE.
